One subsystem of EMBL GEMs Dehalococcoides mccartyi 195, a genome-scale metabolic model of Dehalococcoides mccartyi 195: 4 reactions and 3 genes.
The model file names no subsystems; reactions are grouped by the subsystem or pathway that their identifiers have in BiGG, VMH, KEGG or MetaCyc, so a group may be only a fragment of its pathway.

1. Acyl Carrier Protein Synthase, EC 3.6.1.-
   CoA + H2O -> 2 H+ + Pantetheine 4'-phosphate + Adenosine 3',5'-bisphosphate  (cytosol)
   Genes: acpS

2. 2C-methyl-D-erythritol 2,4 cyclodiphosphate dehydratase
   2-C-methyl-D-erythritol 2,4-cyclodiphosphate + H+ + Ferredoxin (reduced form 4:2) -> 1-hydroxy-2-methyl-2-(E)-butenyl 4-diphosphate + H2O + Ferredoxin (oxidized form 4:2)  (cytosol)
   Genes: ispG

3. 5,10-methylenetetrahydrofolate reductase (FADH2), EC 1.7.99.5
   FADH2 + H+ + 5,10-Methylenetetrahydrofolate -> 5-Methyltetrahydrofolate + FAD  (cytosol)

4. Phosphopantothenate-cysteine ligase, EC 6.3.2.5
   D-4'-Phosphopantothenate + CTP + L-Cysteine -> N-((R)-4-Phosphopantothenoyl)-L-cysteine + CDP + H+ + Phosphate  (cytosol)
   Genes: coaBC

Subsystem: Vitamins and Cofactor Biosynthesis